tetrapyrrole biosynthesis II (from glycine) in Ascophyllum nodosum
Subsystem of 16bestgem Ascophyllum nodosum MALE, a genome-scale metabolic model of Ascophyllum nodosum. It holds 3 reactions and 7 genes.

- 2 5-aminolevulinate => H+ + 2 H2O + porphobilinogen in the cytosol. 5-Aminolevulinate hydro-lyase(adding 5-aminolevulinate and, encoded by (A_nodosum_M_contig2538_1_1) or (A_nodosum_M_contig664_12_1) or (A_nodosum_M_contig2251_8_1) or (A_nodosum_M_contig30_40_5 and A_nodosum_M_contig30_39_1).
- 4 porphobilinogen + H2O => preuroporphyrinogen + 4 ammonium in the cytosol. Porphobilinogen ammonia-lyase (polymerizing), encoded by A_nodosum_M_contig1_49_2.
- preuroporphyrinogen => uroporphyrinogen-III + H2O in the cytosol. Hydroxymethylbilane hydro-lyase(cyclizing), encoded by A_nodosum_M_contig35_94_2.

Genes: A_nodosum_M_contig1_49_2, A_nodosum_M_contig2538_1_1, A_nodosum_M_contig664_12_1, A_nodosum_M_contig2251_8_1, A_nodosum_M_contig30_40_5, A_nodosum_M_contig30_39_1, A_nodosum_M_contig35_94_2